# Phytohormone action > abscisic acid > perception and signalling > receptor activities

Organism: Musa acuminata
Source: MapMan bin assignment (PLAZA 5.0)

Phytohormone action > abscisic acid > perception and signalling > receptor activities > cytoplasm-localized receptor complex (28):
Ma02_g17190, Ma02_g21830, Ma03_g03290, Ma03_g09810, Ma03_g27460, Ma04_g08530, Ma04_g10610, Ma04_g15180, Ma04_g15710, Ma04_g19650, Ma04_g37650, Ma05_g13880, Ma05_g31850, Ma06_g02720, Ma06_g34440, Ma07_g09130, Ma07_g25420, Ma08_g05560, Ma08_g15570, Ma08_g21120, Ma08_g21980, Ma09_g04540, Ma09_g17410, Ma10_g05210, Ma10_g14590,
Ma10_g21790, Ma10_g27910, Ma11_g22080

Phytohormone action > abscisic acid > perception and signalling > receptor activities > recruitment factor (CAR) (9):
Ma10_g26830, Ma02_g15650, Ma06_g09270, Ma08_g19640, Ma10_g10140, Ma02_g17720, Ma09_g25510, Ma06_g01930, Ma01_g03690

Phytohormone action > abscisic acid > perception and signalling > receptor activities > regulatory phosphatase positive regulator (EAR1) (3):
Ma10_g25510, Ma10_g19600, Ma02_g16410

Phytohormone action > abscisic acid > perception and signalling > receptor activities > plasma membrane-localized receptor (GTG) (1):
Ma06_g03020

Identifier: 11.1.2.1
Parent bin: Phytohormone action > abscisic acid > perception and signalling
Child terms with annotated genes: Phytohormone action > abscisic acid > perception and signalling > receptor activities > cytoplasm-localized receptor complex (28); Phytohormone action > abscisic acid > perception and signalling > receptor activities > recruitment factor (CAR) (9); Phytohormone action > abscisic acid > perception and signalling > receptor activities > regulatory phosphatase positive regulator (EAR1) (3); Phytohormone action > abscisic acid > perception and signalling > receptor activities > plasma membrane-localized receptor (GTG) (1)
